Organism: Lachancea fermentati. Proteins placed by automatic annotation (unreviewed entries).

Sub-pathway: CDP-diacylglycerol from sn-glycerol 3-phosphate
Step 3 of 3: phosphatidate cytidylyltransferase (EC 2.7.7.41). Genes: LAFE_0E02872G (A0A1G4MCN9)
  a 1,2-diacyl-sn-glycero-3-phosphate + CTP + H(+) = a CDP-1,2-diacyl-sn-glycerol + diphosphate [RHEA:16229]

Not placed at a step:
Other members. Genes: LAFE_0G02366G (A0A1G4MGZ4)

Pathway: CDP-diacylglycerol biosynthesis (phospholipid metabolism) in Lachancea fermentati.
